pyridoxal 5'-phosphate salvage I

Organism: Malus domestica
Source: MdomesticaCyc enzyme list, placed on PMN pathways by enzyme name (computationally predicted pathway/genome database)

Reactions in order:
1. H+ + NADPH + pyridoxal <=> NADP+ + pyridoxine (EC 1.1.1.65; PYRIDOXINE-4-DEHYDROGENASE-RXN)
   enzyme: pyridoxine 4-dehydrogenase, encoded by MD07G1296900, MD09G1146100, MD11G1199500, MD17G1132700, MD01G1007000
2. ATP + pyridoxine => H+ + ADP + pyridoxine 5'-phosphate (EC 2.7.1.35; PNKIN-RXN)
   no enzyme is linked to this step in the database
3. dioxygen + pyridoxine 5'-phosphate => hydrogen peroxide + pyridoxal 5'-phosphate (EC 1.4.3.5; PNPOXI-RXN)
   enzyme: pyridoxine 5'-phosphate oxidase, encoded by MD08G1191800, MD15G1380600, MD01G1084300
4. ATP + pyridoxamine => H+ + ADP + pyridoxamine 5'-phosphate (EC 2.7.1.35; PYRAMKIN-RXN)
   no enzyme is linked to this step in the database
5. dioxygen + H2O + pyridoxamine 5'-phosphate => ammonium + hydrogen peroxide + pyridoxal 5'-phosphate (EC 1.4.3.5; PMPOXI-RXN)
   enzyme: pyridoxamine 5'-phosphate oxidase, encoded by MD08G1191800, MD15G1380600, MD01G1084300
6. pyridoxal + ATP => pyridoxal 5'-phosphate + H+ + ADP (EC 2.7.1.35; PYRIDOXKIN-RXN)
   enzyme: pyridoxal kinase, encoded by MD12G1075700

Genes (9): MD07G1296900, MD09G1146100, MD11G1199500, MD17G1132700, MD01G1007000, MD08G1191800, MD15G1380600, MD01G1084300, MD12G1075700

Identifier: PLPSAL-PWY
Synonyms: vitamin B6 salvage I
Pathway class: Vitamin B6 Biosynthesis
Evidence in the reference record: experimental

Summary (from the reference record of this pathway):
General background: Vitamin B6 (VB6) exists in various forms such as the vitamers pyridoxal, pyridoxine and pyridoxamine from which the corresponding phosphorylated derivatives are formed. The active form of vitamin B6, i.e. pyridoxal 5'-phosphate (PLP) is metabolized via two pathways, the de novo biosynthetic pathway and the salvage pathway (this pathway) [PMID 16157873] [PMID 17512961]. VB6 is of essential importance for the survival of any organism as it acts as coenzyme for many enzymes (e.g. transaminases, decarboxylases, dehydratases, racemases) involved in the metabolism of amino acids [PMID 2192609]. In addition, VB6 has been shown to possess a perceived anti-oxidative property which biological significance however remains to be determined [PMID 10687384]. Animals do not have the metabolic ability to biosynthesize VB6 and have to intake the vitamin in their diet. It has been a subject of research to evaluate the evolution of the biosynthesis of vitamin B6 and derivatives in eubacteria, archaebacteria, and eukaryotes indicating the dynamic nature of this pathway, retention of enzymes/reactions involved in the interconversion of a range of vitamers [PMID 10024608] and the resulting differentiation of heterotrophy among the various species [PMID 15483325]. About the pathway: The pyridoxal 5'-phosphate salvage pathway comprises two main reactions catalyzed by pyridoxal kinase (PK) and pyridoxine 5'-phosphate oxidase (PPOX). The former enzyme catalyzes the transfer of a phosphate group from ATP to the 5-hydroxyl group of the B6 vitamers pyridoxal, pyridoxine and pyridoxamine, hence creating either the final pyridoxal 5'-phosphate (PLP) or the phosphorylated intermediates of pyridoxine and pyridoxamine. The enzyme has been isolated from and partially characterized in Arabidopsis thaliana being shown a close similarity to the structure of the mammalian counterpart enzyme [PMID 12244454]. In addition, pyridoxal kinase from Arabidopsis also was shown to contribute to the regulation of Na(+) and K(+) homeostasis [PMID 11910005] and root hair development in Arabidopsis [PMID 12068103]. The 5'-phosphorylated intermediates of pyridoxine and pyridoxamine are substrates for the bifunctional pyridoxine (pyridoxamine) 5'-phosphate oxidase (PPOX) catalyzing their oxidative conversion to pyridoxal 5'-phosphate (PLP). Two isoforms of this enzyme had been partially purified and characterized from wheat expressing different preferences for either pyridoxine 5'- phosphate alone or for both pyridoxine and pyridoxamine 5'-phosphate [PMID 7138019]. The gene encoding PPOX has also been cloned from Arabidopsis, recombinant expressed and partially characterized. In contrary to pyridoxal kinase (PK) predicted to be a cytosolic protein [PMID 12068103] the gene encoding pyridoxine (pyridoxamine) 5'-phosphate oxidase carries a N-terminal plastidial targeting signal [PMID 17224143].
